Organism: Brassica napus
Source: MapMan bin assignment (PLAZA 5.0)

Genes assigned to this bin (4):
A02p25970, A09p27290, C02p41420, C09p34610

MapMan bin: Secondary metabolism > terpenoids > mevalonate pathway > 3-hydroxy-3-methylglutaryl-CoA synthase
Identifier: 9.1.1.2
Parent bin: Secondary metabolism > terpenoids > mevalonate pathway
